Clusters of the STRING functional association network
Organism: Monodelphis domestica

Mixed, incl. Splicing factor ELAV/Hu, and CELF-3/4/5/6, RNA recognition motif 1: ELAVL2, ESRP2, ELAVL3, LGALS4, RBM38, F7BK69_MONDO, CELF6, RBPMS, ELAVL4, RBFOX1, ENSMODP00000049252, LOC100018872, RBFOX2, CELF3, NOVA2, RBM24, ESRP1
Mixed, incl. Splicing factor ELAV/Hu, and Fox-1 C-terminal domain: ELAVL2, ESRP2, ELAVL3, RBM38, RBPMS, RBFOX1, ENSMODP00000049252, LOC100018872, RBFOX2, RBM24, ESRP1
Fox-1 C-terminal domain, and Splicing factor ELAV/Hu: ELAVL2, ELAVL3, RBM38, RBFOX1, RBFOX2, RBM24
Peptidase C19, ubiquitin carboxyl-terminal hydrolase, and RAD51 interacting motif: USP1, USP35, USP12, RAD51AP1, F6Q9D2_MONDO, EML2, BRWD3, USP46, WDR20, USP38, WDR48
Mixed, incl. Regulatory region RNA binding, and Action potential propagation: MBNL1, F7EJV2_MONDO, MBNL3, CLCN1, LARP4, MBNL2
NAP-like superfamily, and Acidic leucine-rich nuclear phosphoprotein 32: IPO9, ANP32B, F6VE57_MONDO, F7FEX5_MONDO, NAP1L1, HIRIP3, ANP32A, K7E4R0_MONDO, K7E5Z2_MONDO, SHISA4, ENSMODP00000052470, LOC100017476, ENSMODP00000054763, SET, ENSMODP00000056476, NAP1L4
Acidic leucine-rich nuclear phosphoprotein 32, and NAP-like superfamily: ANP32B, F7FEX5_MONDO, ANP32A, LOC100017476, SET, ENSMODP00000056476
NAP-like superfamily, and Proteasome localization: IPO9, F6VE57_MONDO, NAP1L1, SHISA4, ENSMODP00000054763, NAP1L4
Mixed, incl. RAD51 interacting motif, and Regulation of locomotion involved in locomotory behavior: USP1, USP12, RAD51AP1, WDR20, WDR48
Glycolytic process, and Pentose-phosphate shunt: LOC100018520, PARP6, PKM, PGD, FBP2, PGK1, PGAM1, PGLS, ENO3, PFKP, G6PD, ENO4, ENO1, RPIA, RBM45, F6WTT1_MONDO, TKTL2, GPI, TKT, GAPDHS, BPGM, ALDOA, RPE, PCK1, PKLR, TPI1, ALDOC, TALDO1, TKFC, F6TIT8_MONDO, LOC100014996, LOC100031601, F6U684_MONDO, LOC100014733, F7C0H1_MONDO, F7BFS8_MONDO, GAPDH, ENSMODP00000041421, ENSMODP00000041926, ENSMODP00000042387, ENSMODP00000043709, ENSMODP00000045255, PFKL, ENSMODP00000048730, LOC100009875, LOC100010766, ENO2, PGAM2, MYCBPAP, ENSMODP00000051936, ENSMODP00000052245, PCK2, H6PD, ALDOB, ENSMODP00000054836, ENSMODP00000056897, PARP8, FBP1
Glycolytic process, and Propionate catabolic process: LOC100018520, PARP6, PKM, FBP2, PGK1, PGAM1, ENO3, PFKP, ENO4, ENO1, F6WTT1_MONDO, GPI, TKT, GAPDHS, BPGM, ALDOA, PCK1, PKLR, TPI1, ALDOC, TKFC, LOC100014996, LOC100031601, F6U684_MONDO, LOC100014733, F7C0H1_MONDO, F7BFS8_MONDO, GAPDH, ENSMODP00000041421, ENSMODP00000041926, ENSMODP00000042387, PFKL, ENSMODP00000048730, LOC100010766, ENO2, PGAM2, MYCBPAP, PCK2, ALDOB, ENSMODP00000054836, PARP8, FBP1
Glycolytic process, and Propionate catabolic process: LOC100018520, PARP6, PKM, FBP2, PGK1, PGAM1, ENO3, PFKP, ENO4, ENO1, GPI, TKT, GAPDHS, BPGM, ALDOA, PCK1, PKLR, TPI1, ALDOC, TKFC, LOC100014996, LOC100031601, F6U684_MONDO, LOC100014733, F7BFS8_MONDO, GAPDH, ENSMODP00000041421, ENSMODP00000041926, PFKL, LOC100010766, ENO2, PGAM2, MYCBPAP, PCK2, ALDOB, PARP8, FBP1
Glycolysis / Gluconeogenesis: LOC100018520, PKM, FBP2, PGK1, PGAM1, ENO3, ENO4, ENO1, GPI, TKT, GAPDHS, BPGM, ALDOA, PCK1, PKLR, TPI1, ALDOC, TKFC, LOC100014996, LOC100031601, F6U684_MONDO, LOC100014733, GAPDH, LOC100010766, PCK2, ALDOB, FBP1
Glycolysis / Gluconeogenesis: LOC100018520, FBP2, PGK1, PGAM1, ENO3, GPI, TKT, GAPDHS, BPGM, ALDOA, TPI1, ALDOC, TKFC, LOC100014996, LOC100031601, F6U684_MONDO, LOC100014733, GAPDH, LOC100010766, ALDOB, FBP1
Phosphoglycerate kinase, and Glyceraldehyde-3-phosphate dehydrogenase, type I: LOC100018520, PGK1, PGAM1, ENO3, GAPDHS, BPGM, LOC100014996, LOC100031601, F6U684_MONDO, LOC100014733, GAPDH, LOC100010766
Enolase, conserved site, and Phosphoglycerate mutase 1: PGAM1, ENO3, BPGM, LOC100014996, LOC100031601, LOC100010766
Glyceraldehyde-3-phosphate dehydrogenase, type I, and Phosphoglycerate kinase: LOC100018520, PGK1, GAPDHS, F6U684_MONDO, LOC100014733, GAPDH
Sucrose metabolic process, and Fructose binding: FBP2, GPI, TKT, ALDOB, FBP1
Pyruvate kinase, and Propionate catabolic process: PKM, ENO4, ENO1, PCK1, PKLR, PCK2
NADH regeneration, and Triosephosphate isomerase: PARP6, PFKP, F7BFS8_MONDO, ENSMODP00000041421, ENSMODP00000041926, PFKL, ENO2, PGAM2, MYCBPAP, PARP8
Enolase, and Triosephosphate isomerase: F7BFS8_MONDO, ENSMODP00000041421, ENSMODP00000041926, ENO2, MYCBPAP
Pentose-phosphate shunt: PGD, PGLS, G6PD, RPIA, RBM45, TKTL2, RPE, TALDO1, ENSMODP00000051936, H6PD
Pentose-phosphate shunt, non-oxidative branch: RPIA, TKTL2, RPE, TALDO1, ENSMODP00000051936
Fructose 2,6-bisphosphate metabolic process: PFKFB2, PFKFB3, H9H897_MONDO, TIGAR, PFKFB4, PFKFB1
Mixed, incl. Establishment of Sister Chromatid Cohesion, and Smc5-Smc6 complex: REC8, F6Z0A4_MONDO, F7D883_MONDO, RAD21, STAG3, MAU2, F6X9P7_MONDO, ESCO2, SMC1B, NSMCE4A, NCAPH, PDS5B, H9H6I4_MONDO, F7BYS0_MONDO, NCAPD2, STAG1, NIPBL, PDS5A, ESCO1, H9H951_MONDO, NSMCE1, F6UWY7_MONDO, RAD21L1, NCAPD3, NCAPG, SMC3, NSMCE2, CDCA5, SMC2, ENSMODP00000047847, ENSMODP00000048035, ENSMODP00000051420, NCAPH2, NCAPG2, LOC100011747, ENSMODP00000057840, SMC1A, SMC5, LOC100011334, SMC4, WAPL, STAG2
Pyruvate metabolism and Citric Acid (TCA) cycle, and Mitochondrial alpha-ketoglutarate dehydrogenase complex: SDHA, PDHB, SUCLG2, DLST, LDHC, LDHA, LOC100026277, FH, F7FCH1_MONDO, PDK3, BCKDHA, IDH3G, PDK1, ME2, SUCLA2, GCDH, IDH3A, PDK2, F7EDE1_MONDO, LDHD, IDH1, MDH1B, OGDH, DLD, ACO2, F7GGA7_MONDO, DHTKD1, LDHB, ME1, BCKDHB, IDH2, LOC100023295, SUCLG1, PDHX, OGDHL, K7E0Z8_MONDO, DLAT, LOC100028279, SDHC, PDHA1, ENSMODP00000047253, ME3, ENSMODP00000049451, IDH3B, DBT, ENSMODP00000051781, SDHB, SDHD, ACO1, ENSMODP00000059993
Tricarboxylic acid cycle, and Regulation of pyruvate dehydrogenase (PDH) complex: SDHA, PDHB, SUCLG2, DLST, LDHC, LDHA, FH, PDK3, BCKDHA, IDH3G, PDK1, ME2, SUCLA2, GCDH, IDH3A, PDK2, F7EDE1_MONDO, LDHD, IDH1, MDH1B, OGDH, DLD, ACO2, DHTKD1, LDHB, ME1, BCKDHB, IDH2, SUCLG1, PDHX, OGDHL, K7E0Z8_MONDO, DLAT, LOC100028279, SDHC, PDHA1, ME3, ENSMODP00000049451, IDH3B, DBT, ENSMODP00000051781, SDHB, SDHD, ACO1, ENSMODP00000059993
Tricarboxylic acid cycle, and Regulation of acyl-CoA biosynthetic process: SDHA, PDHB, SUCLG2, DLST, FH, PDK3, BCKDHA, IDH3G, PDK1, SUCLA2, GCDH, IDH3A, PDK2, IDH1, MDH1B, OGDH, DLD, ACO2, DHTKD1, BCKDHB, IDH2, SUCLG1, PDHX, OGDHL, K7E0Z8_MONDO, DLAT, SDHC, PDHA1, ENSMODP00000049451, IDH3B, DBT, ENSMODP00000051781, SDHB, SDHD, ACO1, ENSMODP00000059993
Citric acid cycle (TCA cycle): SDHA, SUCLG2, DLST, FH, IDH3G, SUCLA2, IDH3A, IDH1, OGDH, ACO2, IDH2, SUCLG1, OGDHL, SDHC, IDH3B, SDHB, SDHD, ACO1, ENSMODP00000059993
Citric acid cycle (TCA cycle): SDHA, SUCLG2, DLST, FH, SUCLA2, OGDH, SUCLG1, SDHC, SDHB, SDHD
Establishment of Sister Chromatid Cohesion, and Condensin complex: REC8, F6Z0A4_MONDO, RAD21, STAG3, MAU2, ESCO2, SMC1B, NCAPH, PDS5B, NCAPD2, STAG1, NIPBL, PDS5A, ESCO1, F6UWY7_MONDO, RAD21L1, NCAPD3, NCAPG, SMC3, CDCA5, SMC2, NCAPH2, NCAPG2, SMC1A, LOC100011334, SMC4, WAPL, STAG2
succinate-CoA ligase activity, and Oxoglutarate dehydrogenase complex: SUCLG2, DLST, SUCLA2, OGDH, SUCLG1
Fumarate reductase complex: SDHA, FH, SDHC, SDHB, SDHD
Tricarboxylic acid metabolic process: IDH3G, IDH3A, IDH1, ACO2, ACO1
Pyruvate dehydrogenase complex, and Dihydrolipoyl dehydrogenase complex: PDHB, PDK3, BCKDHA, PDK1, GCDH, PDK2, DLD, DHTKD1, BCKDHB, PDHX, K7E0Z8_MONDO, DLAT, PDHA1, ENSMODP00000049451, DBT, ENSMODP00000051781
acetyl-CoA biosynthetic process from pyruvate, and Dihydrolipoyl dehydrogenase complex: PDHB, BCKDHA, DLD, BCKDHB, PDHX, DLAT, PDHA1, ENSMODP00000049451, DBT, ENSMODP00000051781
acetyl-CoA biosynthetic process from pyruvate: PDHB, DLD, PDHX, DLAT, PDHA1
Cohesin Loading onto Chromatin: REC8, RAD21, STAG3, MAU2, SMC1B, PDS5B, STAG1, NIPBL, PDS5A, RAD21L1, SMC3, SMC1A, LOC100011334, WAPL, STAG2
Malic oxidoreductase, and L-lactate dehydrogenase: LDHA, ME2, LDHD, LDHB, ME3
Cohesin Loading onto Chromatin: RAD21, SMC1B, PDS5B, STAG1, PDS5A, SMC3, SMC1A, LOC100011334, WAPL, STAG2
